Organism: Gossypium hirsutum
Source: MapMan bin assignment (PLAZA 5.0)

Genes assigned to this bin (4):
Gohir.A01G103100, Gohir.A02G178800, Gohir.D01G088400, Gohir.D03G000900

MapMan bin: Multi-process regulation > UPR (Unfolded Protein Response) signalling > IRE1-bZIP60 pathway > bifunctional protein kinase and ribonuclease (IRE1)
Identifier: 27.11.1.1
Parent bin: Multi-process regulation > UPR (Unfolded Protein Response) signalling > IRE1-bZIP60 pathway
